A KEGG organism pathway
Organism: Nitrincola iocasae (Prokaryotes > Bacteria > other Gammaproteobacteria > Nitrincola)
Projected from a reference pathway through KEGG orthologs, so not all of it need apply to this organism.

[Reaction sequence 1 (genes listed for only part of it)]
1. L-Lysine => 5-Aminopentanamide. Reaction R00449. No gene is listed for this step.
2. 5-Aminopentanamide => 5-Aminopentanoate. Reaction R02273. No gene is listed for this step.
3. 5-Aminopentanoate <=> 5-Oxopentanoate. 5-Aminopentanoate + 2-Oxoglutarate <=> 5-Oxopentanoate + L-Glutamate (R02274, EC 2.6.1.48). Catalysed by 5-aminovalerate/4-aminobutyrate aminotransferase: gabT (F5I99_05400).
4. 5-Oxopentanoate <=> Glutarate. 5-Oxopentanoate + NAD+ + H2O <=> Glutarate + NADH + H+ (R02401, EC 1.2.1.20). Catalysed by succinate-semialdehyde dehydrogenase / glutarate-semialdehyde dehydrogenase: gabD (F5I99_05405), F5I99_15640.
5. Glutarate + 2-Oxoglutarate => (S)-2-Hydroxyglutarate + Succinate. Reaction R12216. No gene is listed for this step.
6. (S)-2-Hydroxyglutarate => 2-Oxoglutarate. (S)-2-Hydroxyglutarate + Quinone <=> 2-Oxoglutarate + Hydroquinone (R12217, EC 1.1.5.13). Catalysed by (S)-2-hydroxyglutarate dehydrogenase: lhgO (F5I99_18495).
7. From the product of step 4: Glutarate => Glutaryl-CoA. Glutarate + Succinyl-CoA <=> Glutaryl-CoA + Succinate (R13035, EC 2.8.3.-). Catalysed by glutaryl-CoA transferase: F5I99_05390.
8. Glutaryl-CoA => Crotonoyl-CoA. Glutaryl-CoA + Electron-transferring flavoprotein <=> Crotonoyl-CoA + Reduced electron-transferring flavoprotein + CO2 (R02488, EC 1.3.8.6). Catalysed by glutaryl-CoA dehydrogenase: F5I99_05385.
9. Crotonoyl-CoA => (S)-3-Hydroxybutanoyl-CoA. (S)-3-Hydroxybutanoyl-CoA <=> Crotonoyl-CoA + H2O (R03026, EC 4.2.1.17). Catalysed by 3-hydroxyacyl-CoA dehydrogenase / enoyl-CoA hydratase / 3-hydroxybutyryl-CoA epimerase / enoyl-CoA isomerase: fadB (F5I99_15410).
10. (S)-3-Hydroxybutanoyl-CoA <=> Acetoacetyl-CoA. (S)-3-Hydroxybutanoyl-CoA + NAD+ <=> Acetoacetyl-CoA + NADH + H+ (R01975, EC 1.1.1.35). Catalysed by 3-hydroxyacyl-CoA dehydrogenase / enoyl-CoA hydratase / 3-hydroxybutyryl-CoA epimerase / enoyl-CoA isomerase: fadB.
11. Acetoacetyl-CoA => Acetyl-CoA. 2 Acetyl-CoA <=> CoA + Acetoacetyl-CoA (R00238, EC 2.3.1.9). Catalysed by acetyl-CoA C-acetyltransferase: F5I99_02860, F5I99_07205, F5I99_07900, F5I99_15475.

[Reaction sequence 2 (genes listed for only part of it)]
1. L-Lysine <=> D-Lysine (R00460, EC 5.1.1.10). Catalysed by amino-acid racemase: F5I99_08600.
2. D-Lysine <=> 6-Amino-2-oxohexanoate (R13034). Catalysed by D-lysine oxidase: F5I99_05855.
3. 6-Amino-2-oxohexanoate => Delta1-Piperideine-2-carboxylate. 6-Amino-2-oxohexanoate <=> Delta1-Piperideine-2-carboxylate + H2O (R04175). Non-enzymatic.
4. Delta1-Piperideine-2-carboxylate => L-Pipecolate. Reaction R02203. No gene is listed for this step.
5. L-Pipecolate => (S)-2,3,4,5-Tetrahydropyridine-2-carboxylate. (S)-2,3,4,5-Tetrahydropyridine-2-carboxylate <=> L-Pipecolate (R08414). Catalysed by L-pipecolate oxidase: F5I99_11520.
6. (S)-2,3,4,5-Tetrahydropyridine-2-carboxylate => L-2-Aminoadipate 6-semialdehyde. Reaction R02317. No gene is listed for this step.
7. L-2-Aminoadipate 6-semialdehyde <=> L-2-Aminoadipate (R13037). Catalysed by L-aminoadipate-semialdehyde dehydrogenase: F5I99_11525.
8. L-2-Aminoadipate <=> 2-Oxoadipate. Reaction R01939. No gene is listed for this step.
9. 2-Oxoadipate => (R)-2-Hydroxyglutarate. 2-Oxoadipate + Oxygen <=> (R)-2-Hydroxyglutarate + CO2 (R13011, EC 1.13.11.93). Catalysed by 2-oxoadipate dioxygenase/decarboxylase: F5I99_11535.
10. (R)-2-Hydroxyglutarate <=> 2-Oxoglutarate (R13036, EC 1.1.-.-). Catalysed by (R)-2-hydroxyglutarate dehydrogenase: F5I99_08640.
11. 2-Oxoglutarate => Succinate. Reaction R12216. No gene is listed for this step.

[Further reactions]
[Dihydrolipoyllysine-residue succinyltransferase] S-glutaryldihydrolipoyllysine => Glutaryl-CoA. Glutaryl-CoA + Enzyme N6-(dihydrolipoyl)lysine <=> CoA + [Dihydrolipoyllysine-residue succinyltransferase] S-glutaryldihydrolipoyllysine (R02571, EC 2.3.1.61). Catalysed by 2-oxoglutarate dehydrogenase E2 component (dihydrolipoamide succinyltransferase): odhB (F5I99_06670).
Enzyme N6-(dihydrolipoyl)lysine => Enzyme N6-(lipoyl)lysine. Enzyme N6-(dihydrolipoyl)lysine + NAD+ <=> Enzyme N6-(lipoyl)lysine + NADH + H+ (R07618, EC 1.8.1.4). Catalysed by dihydrolipoyl dehydrogenase: lpdA (F5I99_06675), F5I99_07805.
Acetoacetate + Butanoyl-CoA => Acetoacetyl-CoA. Butanoyl-CoA + Acetoacetate <=> Butanoic acid + Acetoacetyl-CoA (R01365, EC 2.8.3.9). Catalysed by acetate CoA/acetoacetate CoA-transferase alpha subunit: F5I99_12580; acetate CoA/acetoacetate CoA-transferase beta subunit: F5I99_12575.

This pathway is Lysine degradation - Nitrincola iocasae.
KEGG pathway nik00310
Class: Metabolism > Amino acid metabolism
